Hyaluronan biosynthesis in Psophia crepitans

Class: Glycan biosynthesis. Proteins placed by automatic annotation (unreviewed entries).

Member: hyaluronan synthase (EC 2.4.1.212). Genes: Has2 (PSOCRE_R02654, A0A7K9XIF1)
  [hyaluronan](n) + UDP-N-acetyl-alpha-D-glucosamine = N-acetyl-beta-D-glucosaminyl-(1->4)-[hyaluronan](n) + UDP + H(+) [RHEA:20465]
  N-acetyl-beta-D-glucosaminyl-(1->4)-[hyaluronan](n) + UDP-alpha-D-glucuronate = [hyaluronan](n+1) + UDP + H(+) [RHEA:12528]
